# Protein biosynthesis > ribosome biogenesis > rRNA biosynthesis > RNA helicase (ROK1)

Organism: Petunia axillaris
Source: MapMan bin assignment (PLAZA 5.0)

Genes assigned to this bin (1):
- Peaxi162Scf00005g04211

Identifier: 17.1.1.6
Parent bin: Protein biosynthesis > ribosome biogenesis > rRNA biosynthesis
